Oxidative phosphorylation - Aliarcobacter lanthieri
KEGG pathway alan00190
Organism: Aliarcobacter lanthieri (Prokaryotes > Bacteria > Campylobacterota > Aliarcobacter)
Projected from a reference pathway through KEGG orthologs, so not all of it need apply to this organism.
Class: Metabolism > Energy metabolism

[Reactions]
  Succinate + Quinone => Fumarate + Hydroquinone. Quinone + Succinate <=> Hydroquinone + Fumarate (R02164, EC 1.3.5.1). Catalysed by succinate dehydrogenase flavoprotein subunit: frdA (ALANTH_0353); succinate dehydrogenase iron-sulfur subunit: frdB (ALANTH_0352); succinate dehydrogenase subunit C: frdC (ALANTH_0354).
  Ubiquinone + NADH + H+ => Ubiquinol + NAD+. Ubiquinone + NADH + H+ + 4 H+ <=> Ubiquinol + NAD+ + 4 H+ (R11945, EC 7.1.1.2). Catalysed by NADH-quinone oxidoreductase subunit A: nuoA (ALANTH_0368); NADH-quinone oxidoreductase subunit B: nuoB (ALANTH_0367); NADH-quinone oxidoreductase subunit E: nuoE (ALANTH_0365); NADH-quinone oxidoreductase subunit F: nuoF (ALANTH_0364), ALANTH_2142; NADH-quinone oxidoreductase subunit G: nuoG (ALANTH_0362); NADH-quinone oxidoreductase subunit H: nuoH (ALANTH_0361); NADH-quinone oxidoreductase subunit I: nuoI (ALANTH_0360); NADH-quinone oxidoreductase subunit J: nuoJ (ALANTH_0359); NADH-quinone oxidoreductase subunit K: nuoK (ALANTH_0358); NADH-quinone oxidoreductase subunit L: nuoL (ALANTH_0357); NADH-quinone oxidoreductase subunit M: nuoM (ALANTH_0356); NADH-quinone oxidoreductase subunit N: nuoN (ALANTH_0355); NADH-quinone oxidoreductase subunit C/D: nuoCD (ALANTH_0366).

[Other genes on the map]
  ndh (ALANTH_2152): NADH dehydrogenase [K03885; EC 1.6.5.9]
  petA (ALANTH_1971): ubiquinol cytochrome c oxidoreductase PetABC, [2Fe-2S] subunit [K00411; EC 7.1.1.8]
  petB (ALANTH_1972): ubiquinol cytochrome c oxidoreductase PetABC, cytochrome b subunit [K00412]
  petC (ALANTH_1973): ubiquinol cytochrome c oxidoreductase PetABC, membrane-bound cytochrome c subunit [K00413]
  ccoN (ALANTH_2017): cytochrome c oxidase CcoNOPQ, cbb3-type, subunit I [K00404; EC 7.1.1.9]
  ccoO (ALANTH_2016): cytochrome c oxidase CcoNOPQ, cbb3-type, membrane-bound monoheme cytochrome c subunit II [K00405]
  ccoQ (ALANTH_2015): cytochrome c oxidase CcoNOPQ, cbb3-type, subunit IV [K00407]
  ccoP (ALANTH_2014): cytochrome c oxidase CcoNOPQ, cbb3-type, membrane-bound monoheme cytochrome c subunit III [K00406]
  cccA1 (ALANTH_0565): periplasmic monoheme cytochrome c553 [K08738]
  cccA2 (ALANTH_0979): periplasmic monoheme cytochrome c553 [K08738]
  atpA (ALANTH_1668): ATP synthase, F1 complex, alpha subunit [K02111; EC 7.1.2.2, 7.2.2.1]
  atpD (ALANTH_1666): ATP synthase, F1 complex, beta subunit [K02112; EC 7.1.2.2, 7.2.2.1]
  atpG (ALANTH_1667): ATP synthase, F1 complex, gamma subunit [K02115]
  atpH (ALANTH_1669): ATP synthase, F1 complex, delta subunit [K02113]
  atpC (ALANTH_1665): ATP synthase, F1 complex, epsilon subunit [K02114]
  atpB (ALANTH_1965): ATP synthase, F0 complex, a subunit [K02108]
  atpF (ALANTH_1670): ATP synthase, F0 complex, b subunit [K02109]
  atpF' (ALANTH_1671): ATP synthase, F0 complex, b' subunit [K02109]
  atpE (ALANTH_1675): ATP synthase, F0 complex, c subunit [K02110]
  ppaB (ALANTH_1652): inorganic pyrophosphatase, manganese-dependent [K15986; EC 3.6.1.1]
  ppk2 (ALANTH_1692): polyphosphate kinase 2 [K22468; EC 2.7.4.34]
  ALANTH_1721: polyphosphate kinase 2 [K22468; EC 2.7.4.34]
  ALANTH_1722: polyphosphate kinase 2 [K22468; EC 2.7.4.34]

[Modules complete in this genome]
  Cytochrome c oxidase, cbb3-type (M00156)
  NADH:quinone oxidoreductase, prokaryotes (M00144)
  Cytochrome bc1 complex respiratory unit (M00151)
  F-type ATPase, prokaryotes and chloroplasts (M00157)
